Organism: Marinobacter profundi. Proteins placed by automatic annotation (unreviewed entries).

Member: GDP-mannose 6-dehydrogenase (EC 1.1.1.132). Genes: CLH61_00740 (A0A2G1URJ9)
  GDP-alpha-D-mannose + 2 NAD(+) + H2O = GDP-alpha-D-mannuronate + 2 NADH + 3 H(+) [RHEA:21728]
Other members. Genes: CLH61_00770 (A0A2G1URJ2), CLH61_00780 (A0A2G1URK1), CLH61_00765 (A0A2G1URM7), CLH61_00775 (A0A2G1URP7), CLH61_00785 (A0A2G1URY0)

Pathway: alginate biosynthesis (glycan biosynthesis) in Marinobacter profundi.
